Organism: Testicularia cyperi. Proteins placed by automatic annotation (unreviewed entries).

Sub-pathway: AMP from adenine
Step 1 of 1: adenine phosphoribosyltransferase (EC 2.4.2.7). Genes: BCV70DRAFT_218940 (A0A317XJX9)
  AMP + diphosphate = 5-phospho-alpha-D-ribose 1-diphosphate + adenine [RHEA:16609]

Sub-pathway: AMP from adenosine
Step 1 of 1: adenosine kinase (EC 2.7.1.20). Genes: BCV70DRAFT_202862 (A0A317XJH2)
  adenosine + ATP = AMP + ADP + H(+) [RHEA:20824]

Pathway: AMP biosynthesis via salvage pathway (purine metabolism) in Testicularia cyperi.
